Vancomycin resistance - Pseudanabaena sp. ABRG5-3
KEGG pathway pser01502
Organism: Pseudanabaena sp. ABRG5-3 (Prokaryotes > Bacteria > Cyanobacteriota > Pseudanabaena)
Derived from the reference map by orthology, which does not show that the pathway is active here.
Class: Human Diseases > Drug resistance: antimicrobial

Genes
ABRG53_1856: D-alanyl-D-alanine dipeptidase [K08641; EC 3.4.13.22]
ddl (ABRG53_2090): D-alanine--D-alanine ligase [K01921; EC 6.3.2.4]
alr (ABRG53_0635): alanine racemase [K01775; EC 5.1.1.1]
murF (ABRG53_2147): UDP-N-acetylmuramoylalanyl-D-glutamyl-2,6-diaminopimelate--D-alanyl-D-alanine ligase [K01929; EC 6.3.2.10]
mraY (ABRG53_3458): phospho-N-acetylmuramoyl-pentapeptide-transferase [K01000; EC 2.7.8.13]
ABRG53_2534: UDP-N-acetylglucosamine--N-acetylmuramyl-(pentapeptide) pyrophosphoryl-undecaprenol N-acetylglucosamine transferase [K02563; EC 2.4.1.227]
ABRG53_2018: peptidase M15B and M15C DD-carboxypeptidase VanY/endolysin [K07260; EC 3.4.17.14]
vanW (ABRG53_2424): vancomycin B-type resistance protein [K18346]
vanW (ABRG53_2533): vancomycin B-type resistance protein [K18346]
